Isopentenyl diphosphate biosynthesis via DXP pathway in Shewanella woodyi ATCC 51908

Class: Isoprenoid biosynthesis. Proteins placed by automatic annotation (unreviewed entries).

Sub-pathway: isopentenyl diphosphate from 1-deoxy-D-xylulose 5-phosphate
Step 2 of 6: 2-C-methyl-D-erythritol 4-phosphate cytidylyltransferase (EC 2.7.7.60). Genes: ispD (Swoo_3348, B1KPT4)
  2-C-methyl-D-erythritol 4-phosphate + CTP + H(+) = 4-CDP-2-C-methyl-D-erythritol + diphosphate [RHEA:13429]
Step 6 of 6: 4-hydroxy-3-methylbut-2-enyl diphosphate reductase (EC 1.17.7.4). Genes: ispH (Swoo_1294, B1KIT8)
  dimethylallyl diphosphate + 2 oxidized [2Fe-2S]-[ferredoxin] + H2O = (2E)-4-hydroxy-3-methylbut-2-enyl diphosphate + 2 reduced [2Fe-2S]-[ferredoxin] + 2 H(+) [RHEA:24825]
  isopentenyl diphosphate + 2 oxidized [2Fe-2S]-[ferredoxin] + H2O = (2E)-4-hydroxy-3-methylbut-2-enyl diphosphate + 2 reduced [2Fe-2S]-[ferredoxin] + 2 H(+) [RHEA:24488]
